Galactose metabolism in Coleofasciculus chthonoplastes PCC 7420

Class: Carbohydrate metabolism. Proteins placed by automatic annotation (unreviewed entries).

Member: UDP-glucose 4-epimerase (EC 5.1.3.2). Genes: MC7420_7372 (B4VH28)
  UDP-alpha-D-glucose = UDP-alpha-D-galactose [RHEA:22168]
Other members. Genes: MC7420_5722 (B4VVQ1)
